A KEGG organism pathway
Organism: Parabacteroides vesiculifaciens ASD2025
Derived from the reference map by orthology, which does not show that the pathway is active here.
Only part of this genome's gene assignments is listed here.

Reactions:
* Acetyl-CoA => Malonyl-CoA. ATP + Acetyl-CoA + HCO3- <=> ADP + Orthophosphate + Malonyl-CoA (R00742, EC 6.4.1.2). Catalysed by acetyl-CoA carboxylase, biotin carboxylase subunit: accC (ACPYIV_04450).
* (R)-Methylmalonyl-CoA <=> Succinyl-CoA (R00833, EC 5.4.99.2). Catalysed by methylmalonyl-CoA mutase: mutA (ACPYIV_20390), scpA (ACPYIV_20395).
* Fumarate <=> (S)-Malate. (S)-Malate <=> Fumarate + H2O (R01082, EC 4.2.1.2). Catalysed by fumarate hydratase, class II: fumC (ACPYIV_20085).
* Acetyl-CoA => Pyruvate. 2 Reduced ferredoxin + Acetyl-CoA + CO2 + 2 H+ <=> 2 Oxidized ferredoxin + Pyruvate + CoA (R01196, EC 1.2.7.1). Catalysed by pyruvate-ferredoxin/flavodoxin oxidoreductase: nifJ (ACPYIV_03960).
* Acetyl-CoA => Pyruvate. Pyruvate + CoA + Oxidized flavodoxin <=> Acetyl-CoA + CO2 + Reduced flavodoxin (R10866, EC 1.2.8.1). Catalysed by pyruvate-ferredoxin/flavodoxin oxidoreductase: nifJ.
* Pyruvate => Phosphoenolpyruvate. ATP + Pyruvate + Orthophosphate <=> AMP + Phosphoenolpyruvate + Diphosphate (R00206, EC 2.7.9.1). Catalysed by pyruvate, orthophosphate dikinase: ppdK (ACPYIV_06055).
* 2-Oxoglutarate => Isocitrate. Isocitrate + NADP+ <=> 2-Oxoglutarate + CO2 + NADPH + H+ (R00267, EC 1.1.1.42). Catalysed by isocitrate dehydrogenase: icd (ACPYIV_06840).
* 10-Formyltetrahydrofolate => 5,10-Methenyltetrahydrofolate. 5,10-Methenyltetrahydrofolate + H2O <=> 10-Formyltetrahydrofolate + H+ (R01655, EC 3.5.4.9). Catalysed by methylenetetrahydrofolate dehydrogenase (NADP+) / methenyltetrahydrofolate cyclohydrolase: folD (ACPYIV_01445).
* 5,10-Methenyltetrahydrofolate => 5,10-Methylenetetrahydrofolate. 5,10-Methylenetetrahydrofolate + NADP+ <=> 5,10-Methenyltetrahydrofolate + NADPH (R01220, EC 1.5.1.5). Catalysed by methylenetetrahydrofolate dehydrogenase (NADP+) / methenyltetrahydrofolate cyclohydrolase: folD.
* Acetyl-CoA <=> Acetyl phosphate. Acetyl-CoA + Orthophosphate <=> CoA + Acetyl phosphate (R00230, EC 2.3.1.8). Catalysed by phosphate acetyltransferase: pta (ACPYIV_17720).

The pathway described above: Carbon fixation pathways in prokaryotes - Parabacteroides vesiculifaciens ASD2025
KEGG pathway pves00720
Class: Metabolism > Energy metabolism

Modules complete in this genome:
* Phosphate acetyltransferase-acetate kinase pathway, acetyl-CoA => acetate (M00579)
